Organism: Rhododendron simsii. Proteins placed by automatic annotation (unreviewed entries).

Member: L-gulonolactone oxidase (EC 1.1.3.8). Genes: RHSIM_RhsimUnG0236100 (A0A834FTF8), RHSIM_RhsimUnG0235800 (A0A834FU04), RHSIM_RhsimUnG0236000 (A0A834FV96), RHSIM_Rhsim02G0180200 (A0A834HFA0), RHSIM_Rhsim01G0179300 (A0A834HI45), RHSIM_Rhsim01G0179500 (A0A834LVA4), RHSIM_Rhsim01G0179200 (A0A834LXR8)
  L-gulono-1,4-lactone + O2 = L-ascorbate + H2O2 + H(+) [RHEA:32363]
Other members. Genes: RHSIM_RhsimUnG0217500 (A0A834FTK2), RHSIM_Rhsim03G0034500 (A0A834H790)

Pathway: L-ascorbate biosynthesis (cofactor biosynthesis) in Rhododendron simsii.
